Pathway: Nicotinate and nicotinamide metabolism - Penaeus monodon (black tiger shrimp)
KEGG pathway pmoo00760
Organism: Penaeus monodon (black tiger shrimp) (Eukaryotes > Animals > other Arthropods > Crustaceans)
Genes are placed on KEGG's reference pathway by orthology. The organism may not use every step.
Class: Metabolism > Metabolism of cofactors and vitamins

NAD biosynthesis, aspartate => quinolinate => NAD (module M00115, partly present):
1. L-Aspartate => Iminoaspartate. L-Aspartate + NAD+ <=> Iminoaspartate + NADH + H+ (R07410, EC 1.4.1.21). Catalysed by aspartate dehydrogenase: 119593508. Alternatively: L-Aspartate + NADP+ <=> Iminoaspartate + NADPH + H+ (R07407, EC 1.4.1.21). Catalysed by aspartate dehydrogenase: 119593508.
2. Iminoaspartate => Quinolinate. Reaction R04292. No gene is listed for this step.
3. Quinolinate => Nicotinate D-ribonucleotide. Reaction R03348. No gene is listed for this step.
4. Nicotinate D-ribonucleotide <=> Deamino-NAD+. ATP + Nicotinate D-ribonucleotide <=> Diphosphate + Deamino-NAD+ (R03005, EC 2.7.7.1, 2.7.7.18). Catalysed by nicotinamide mononucleotide adenylyltransferase: Nmnat (119578790).
5. Deamino-NAD+ => NAD+. ATP + Deamino-NAD+ + L-Glutamine + H2O <=> AMP + Diphosphate + NAD+ + L-Glutamate (R00257, EC 6.3.5.1). Catalysed by NAD+ synthase (glutamine-hydrolysing): 119568188, Nadsyn (119582566).

Further reactions:
Nicotinate D-ribonucleotide => Nicotinate D-ribonucleoside. Nicotinate D-ribonucleotide + H2O <=> Nicotinate D-ribonucleoside + Orthophosphate (R03346, EC 3.1.3.5). Catalysed by 5'-nucleotidase: Nt5b (119573267), 119582804.
Nicotinate D-ribonucleoside <=> Nicotinate. Nicotinate D-ribonucleoside + Orthophosphate <=> Nicotinate + alpha-D-Ribose 1-phosphate + H+ (R02295, EC 2.4.2.1). Catalysed by purine-nucleoside phosphorylase: 119598724.
Nicotinate D-ribonucleoside => Nicotinate D-ribonucleotide. Nicotinate D-ribonucleotide + ADP <=> Nicotinate D-ribonucleoside + ATP (R03347, EC 2.7.1.173). Catalysed by nicotinamide/nicotinate riboside kinase: 119583419.
Deamino-NAD+ => Nicotinate D-ribonucleotide. Deamino-NAD+ + H2O <=> AMP + Nicotinate D-ribonucleotide (R03004, EC 3.6.1.22, 3.6.1.9). Catalysed by ectonucleotide pyrophosphatase/phosphodiesterase family member 1/3: 119569868, 119578007, 119580105; NAD+ diphosphatase: 119575458.
NAD+ => Nicotinamide. NAD+ + H2O <=> Nicotinamide + ADP-ribose (R00102, EC 3.2.2.6). Catalysed by NAD(+) hydrolase SARM1: Sarm (119587743).
NAD+ => Nicotinamide D-ribonucleotide. NAD+ + H2O <=> AMP + Nicotinamide D-ribonucleotide (R00103, EC 3.6.1.22, 3.6.1.9). Catalysed by ectonucleotide pyrophosphatase/phosphodiesterase family member 1/3: 119569868, 119578007, 119580105; NAD+ diphosphatase: 119575458.
Nicotinamide D-ribonucleotide <=> NAD+. ATP + Nicotinamide D-ribonucleotide <=> Diphosphate + NAD+ (R00137, EC 2.7.7.1, 2.7.7.18). Catalysed by nicotinamide mononucleotide adenylyltransferase: Nmnat.
NAD+ => NADP+. ATP + NAD+ <=> ADP + NADP+ (R00104, EC 2.7.1.23). Catalysed by NAD+ kinase: Nadk2 (119575047), 119585593.
NAD+ => Nicotinamide. NAD+ + Histone N6-acetyl-L-lysine + H2O <=> Nicotinamide + Histone-L-lysine + O-Acetyl-ADP-ribose + H+ (R10633, EC 2.3.1.286). Catalysed by NAD-dependent protein deacetylase sirtuin 1: Sirt1 (119592016); NAD-dependent protein deacetylase sirtuin 2: 119568950, 119568951, 119589943; NAD-dependent protein deacetylase sirtuin 3: 119584818; NAD-dependent protein deacetylase/lipoamidase sirtuin 4: Sirt4 (119586191); NAD-dependent protein deacetylase sirtuin 5: 119574967; NAD-dependent protein deacetylase sirtuin 6: Sirt6 (119572635).
NAD+ => Nicotinamide. NAD+ + Protein N6-acetyl-L-lysine + H2O <=> Nicotinamide + Protein lysine + O-Acetyl-ADP-ribose + H+ (R10634, EC 2.3.1.286). Catalysed by NAD-dependent protein deacetylase sirtuin 1: Sirt1; NAD-dependent protein deacetylase sirtuin 2: 119568950, 119568951, 119589943; NAD-dependent protein deacetylase sirtuin 3: 119584818; NAD-dependent protein deacetylase/lipoamidase sirtuin 4: Sirt4; NAD-dependent protein deacetylase sirtuin 5: 119574967; NAD-dependent protein deacetylase sirtuin 6: Sirt6.
NAD+ <=> NADP+. NADPH + NAD+ + H+ <=> NADP+ + NADH + H+ (R13176, EC 7.1.1.1). Catalysed by proton-translocating NAD(P)+ transhydrogenase: 119598300.
Nicotinamide D-ribonucleotide <=> Nicotinamide. Nicotinamide D-ribonucleotide + Diphosphate <=> Nicotinamide + 5-Phospho-alpha-D-ribose 1-diphosphate (R01271, EC 2.4.2.12). Catalysed by nicotinamide phosphoribosyltransferase: 119591793, 119593412, 119593700.
Nicotinamide D-ribonucleotide => Nicotinamide-beta-riboside. Nicotinamide D-ribonucleotide + H2O <=> Nicotinamide-beta-riboside + Orthophosphate (R02323, EC 3.1.3.5). Catalysed by 5'-nucleotidase: Nt5b, 119582804.
Nicotinamide-beta-riboside <=> Nicotinamide. Nicotinamide-beta-riboside + Orthophosphate <=> Nicotinamide + alpha-D-Ribose 1-phosphate (R02294, EC 2.4.2.1). Catalysed by purine-nucleoside phosphorylase: 119598724.
Nicotinamide-beta-riboside => Nicotinamide D-ribonucleotide. ATP + Nicotinamide-beta-riboside <=> ADP + Nicotinamide D-ribonucleotide (R02324, EC 2.7.1.22). Catalysed by nicotinamide/nicotinate riboside kinase: 119583419.
